Organism: Brachypodium distachyon
Source: MapMan bin assignment (PLAZA 5.0)

3-deoxy-D-arabino-heptulosonate 7-phosphate (DAHP) synthase (4):
- LOC100824118 (phospho-2-dehydro-3-deoxyheptonate aldolase 1, chloroplastic)
- LOC100826259 (phospho-2-dehydro-3-deoxyheptonate aldolase 2, chloroplastic)
- LOC100821423 (phospho-2-dehydro-3-deoxyheptonate aldolase 2, chloroplastic)
- LOC100823133 (phospho-2-dehydro-3-deoxyheptonate aldolase 2, chloroplastic)

3-dehydroquinate synthase (2):
LOC100834447, LOC100834750

3-dehydroquinate dehydratase and dehydrogenase (2):
- LOC100830448 (bifunctional 3-dehydroquinate dehydratase/shikimate dehydrogenase, chloroplastic)
- LOC100842743 (bifunctional 3-dehydroquinate dehydratase/shikimate dehydrogenase, chloroplastic)

Kinase (4):
- LOC100846674 (shikimate kinase 3, chloroplastic)
- LOC100836535 (shikimate kinase 2, chloroplastic)
- LOC100831349 (shikimate kinase 1, chloroplastic)
- LOC100828792 (probable inactive shikimate kinase like 1, chloroplastic)

3-phosphate (EPSP) synthase (1):
LOC100837810

Chorismate synthase (1):
LOC100832184

MapMan bin: Amino acid metabolism > biosynthesis > shikimate family > shikimate pathway
Identifier: 4.1.5.1
Parent bin: Amino acid metabolism > biosynthesis > shikimate family
Child terms with annotated genes: Amino acid metabolism > biosynthesis > shikimate family > shikimate pathway > 3-deoxy-D-arabino-heptulosonate 7-phosphate (DAHP) synthase (4); Amino acid metabolism > biosynthesis > shikimate family > shikimate pathway > 3-dehydroquinate synthase (2); Amino acid metabolism > biosynthesis > shikimate family > shikimate pathway > 3-dehydroquinate dehydratase and shikimate dehydrogenase (2); Amino acid metabolism > biosynthesis > shikimate family > shikimate pathway > shikimate kinase (4); Amino acid metabolism > biosynthesis > shikimate family > shikimate pathway > 5-enolpyruvyl-shikimate 3-phosphate (EPSP) synthase (1); Amino acid metabolism > biosynthesis > shikimate family > shikimate pathway > chorismate synthase (1)
